EMBL GEMs Salinisphaera hydrothermalis C41B8: Phosphate and sulfur
Organism: Salinisphaera hydrothermalis C41B8
3 reactions and 2 genes.
The model file names no subsystems; reactions are grouped by the subsystem or pathway that their identifiers have in BiGG, VMH, KEGG or MetaCyc, so a group may be only a fragment of its pathway.

1. FMN dependent monooxygenase  hexanesulfonate
   O2 + Flavin mononucleotide reduced + Hexanesulfonate → FMN + H+ + H2O + Sulfite + Hexanal  (cytosol)

2. Sulfite reductase  NADPH2, EC 1.8.1.2
   4 H+ + 3 NADPH + Sulfite → 3 H2O + Hydrogen sulfide + 3 NADP+  (cytosol)
   Genes: WP_037332762.1 or WP_051882589.1

3. FMN dependent monooxygenase  taurine
   O2 + Taurine + Flavin mononucleotide reduced → FMN + H+ + H2O + Sulfite + Aminoacetaldehyde  (cytosol)